Pathway: Ribosome - Bacillus cereus biovar anthracis CI
KEGG pathway bal03010
Organism: Bacillus cereus biovar anthracis CI (Prokaryotes > Bacteria > Bacilli > Bacillus)
The steps and any description are KEGG's general ones. This genome's genes are matched to them by orthology.
Class: Genetic Information Processing > Translation

Genes:
* BACI_c00070: 16S ribosomal RNA [K01977]
* BACI_c00310: 16S ribosomal RNA [K01977]
* BACI_c00890: 16S ribosomal RNA [K01977]
* BACI_c01010: 16S ribosomal RNA [K01977]
* BACI_c01800: 16S ribosomal RNA [K01977]
* BACI_c02980: 16S ribosomal RNA [K01977]
* BACI_c03230: 16S ribosomal RNA [K01977]
* BACI_c03280: 16S ribosomal RNA [K01977]
* BACI_c05300: 16S ribosomal RNA [K01977]
* BACI_c07280: 16S ribosomal RNA [K01977]
* BACI_c49010: 16S ribosomal RNA [K01977]
* BACI_c00100: 23S ribosomal RNA [K01980]
* BACI_c00330: 23S ribosomal RNA [K01980]
* BACI_c00900: 23S ribosomal RNA [K01980]
* BACI_c01020: 23S ribosomal RNA [K01980]
* BACI_c01810: 23S ribosomal RNA [K01980]
* BACI_c02990: 23S ribosomal RNA [K01980]
* BACI_c03240: 23S ribosomal RNA [K01980]
* BACI_c03290: 23S ribosomal RNA [K01980]
* BACI_c05310: 23S ribosomal RNA [K01980]
* BACI_c07290: 23S ribosomal RNA [K01980]
* BACI_c49000: 23S ribosomal RNA [K01980]
* BACI_c00110: 5S ribosomal RNA [K01985]
* BACI_c00340: 5S ribosomal RNA [K01985]
* BACI_c00910: 5S ribosomal RNA [K01985]
* BACI_c01030: 5S ribosomal RNA [K01985]
* BACI_c01820: 5S ribosomal RNA [K01985]
* BACI_c03000: 5S ribosomal RNA [K01985]
* BACI_c03250: 5S ribosomal RNA [K01985]
* BACI_c03300: 5S ribosomal RNA [K01985]
* BACI_c05320: 5S ribosomal RNA [K01985]
* BACI_c07300: 5S ribosomal RNA [K01985]
* BACI_c48990: 5S ribosomal RNA [K01985]
* rpsA (BACI_c15420): 30S ribosomal protein S1 [K02945]
* rpsB (BACI_c37780): C-terminal part of ribosomal protein S2 [K02967]
* rpsC (BACI_c01430): 30S ribosomal protein S3 [K02982]
* rpsD (BACI_c46510): 30S ribosomal protein S4 [K02986]
* rpsE (BACI_c01540): 30S ribosomal protein S5 [K02988]
* rpsF (BACI_c54800): 30S ribosomal protein S6 [K02990]
* rpsG (BACI_c01330): 30S ribosomal protein S7 [K02992]
* rpsH (BACI_c01510): 30S ribosomal protein S8 [K02994]
* rpsI (BACI_c01720): 30S ribosomal protein S9 [K02996]
* rpsJ (BACI_c01360): 30S ribosomal protein S10 [K02946]
* rpsK (BACI_c01630): 30S ribosomal protein S11 [K02948]
* rpsl (BACI_c01320): 30S ribosomal protein S12 [K02950]
* rpsM (BACI_c01620): 30S ribosomal protein S13 [K02952]
* rpsN (BACI_c01500): 30S ribosomal protein S14 [K02954]
* rpsO (BACI_c37590): 30S ribosomal protein S15 [K02956]
* rpsP (BACI_c37960): 30S ribosomal protein S16 [K02959]
* rpsQ (BACI_c01460): 30S ribosomal protein S17 [K02961]
* rpsR (BACI_c54780): 30S ribosomal protein S18 [K02963]
* rpsS (BACI_c01410): 30S ribosomal protein S19 [K02965]
* rpsT (BACI_c42910): 30S ribosomal protein S20 [K02968]
* rpsU (BACI_c42780): 30S ribosomal protein S21 [K02970]
* rplA (BACI_c01240): 50S ribosomal protein L1 [K02863]
* rplB (BACI_c01400): 50S ribosomal protein L2 [K02886]
* rplC (BACI_c01370): 50S ribosomal protein L3 [K02906]
* rplD (BACI_c01380): 50S ribosomal protein L4 [K02926]
* rplE (BACI_c01490): 50S ribosomal protein L5 [K02931]
* rplF (BACI_c01520): 50S ribosomal protein L6 [K02933]
* BACI_c01310: ribosomal L7A family protein [K07590]
* rplI (BACI_c54750): 50S ribosomal protein L9 [K02939]
* rplJ (BACI_c01260): 50S ribosomal protein L10 [K02864]
* rplK (BACI_c01230): 50S ribosomal protein L11 [K02867]
* rplL (BACI_c01270): 50S ribosomal protein L7/L12 [K02935]
* rplM (BACI_c01710): 50S ribosomal protein L13 [K02871]
* rplN (BACI_c01470): 50S ribosomal protein L14 [K02874]
* rplO (BACI_c01560): 50S ribosomal protein L15 [K02876]
* rplP (BACI_c01440): 50S ribosomal protein L16 [K02878]
* rplQ (BACI_c01650): 50S ribosomal protein L17 [K02879]
* rplR (BACI_c01530): 50S ribosomal protein L18 [K02881]
* rplS (BACI_c37910): 50S ribosomal protein L19 [K02884]
* rplT (BACI_c45650): 50S ribosomal protein L20 [K02887]
* rplU (BACI_c44310): 50S ribosomal protein L21 [K02888]
* rplV (BACI_c01420): 50S ribosomal protein L22 [K02890]
* rplW (BACI_c01390): 50S ribosomal protein L23 [K02892]
* rplX (BACI_c01480): 50S ribosomal protein L24 [K02895]
* rpmA (BACI_c44290): 50S ribosomal protein L27 [K02899]
* rpmB (BACI_c38110): 50S ribosomal protein L28 [K02902]
* rpmC (BACI_c01450): 50S ribosomal protein L29 [K02904]
* rpmD (BACI_c01550): 50S ribosomal protein L30 [K02907]
* rpmE (BACI_c53260): 50S ribosomal protein L31 [K02909]
* rpmF (BACI_c38790): 50S ribosomal protein L32 [K02911]
* rpmG1 (BACI_c42350): 50S ribosomal protein L33 [K02913]
* rpmG (BACI_c43280): 50S ribosomal protein L33 [K02913]
* rpmH (BACI_c54940): 50S ribosomal protein L34 [K02914]
* rpmI (BACI_c45660): 50S ribosomal protein L35 [K02916]
* rpmJ (BACI_c01610): 50S ribosomal protein L36 [K02919]
